Organism: Hordeum vulgare subsp. vulgare
Source: BarleyCyc enzyme list, placed on PMN pathways by enzyme name (computationally predicted pathway/genome database)

Reaction steps:
1. (7,8-dihydropterin-6-yl)methyl diphosphate + 4-aminobenzoate => 7,8-dihydropteroate + diphosphate (EC 2.5.1.15)
   enzyme: dihydropteroate synthase, encoded by HORVU.MOREX.r3.2HG0124660
2. L-glutamate + 7,8-dihydropteroate + ATP => H+ + 7,8-dihydrofolate monoglutamate + phosphate + ADP (EC 6.3.2.12)
   enzyme: dihydrofolate synthetase, encoded by HORVU.MOREX.r3.5HG0425060
3. a 7,8-dihydrofolate + NADPH + H+ => a tetrahydrofolate + NADP+ (EC 1.5.1.3)
   enzyme: dihydrofolate reductase, encoded by HORVU.MOREX.r3.2HG0172110, HORVU.MOREX.r3.2HG0205550, HORVU.MOREX.r3.2HG0110780

Genes (5): HORVU.MOREX.r3.2HG0124660, HORVU.MOREX.r3.5HG0425060, HORVU.MOREX.r3.2HG0172110, HORVU.MOREX.r3.2HG0205550, HORVU.MOREX.r3.2HG0110780

Pathway name: tetrahydrofolate biosynthesis I

Identifier: PWY-6614
Synonyms: folic acid biosynthesis I; folate biosynthesis I; THF biosynthesis I
Pathway class: Folate Biosynthesis
Linked pathways: 5,6,7,8-tetrahydrofolate -> folate polyglutamylation; (7,8-dihydropterin-6-yl)methyl diphosphate -> 6-hydroxymethyl-dihydropterin diphosphate biosynthesis I; 4-aminobenzoate -> 4-aminobenzoate biosynthesis; a tetrahydrofolate -> folate polyglutamylation
Evidence in the reference record: experimental

Summary (from the reference record of this pathway):
General Background Tetrahydrofolate (vitamin B9) and its derivatives, commonly termed folates, are essential cofactors that facilitate the transfer of one-carbon units from donor molecules into important biosynthetic pathways leading to methionine, purine, and pyrimidine biosynthesis. Folates also mediate the interconversion of serine and glycine, play a role in histidine catabolism [PMID 11001804], and in plants are also involved in photorespiration, amino acid metabolism and chloroplastic protein biosynthesis [PMID 11960743] [PMID 12644692]. Folates are abundant in green leaves, and folic acid was initially isolated from a large amount (four tons) of spinach leaves. The name folate is derived from the Latin folium (leaf) [PMID 3067148]. Folates are modified by the addition of glutamate moieties conjugated one to another via a series of γ-glutamyl links to form an oligo-γ-glutamyl tail. The polyglutamylated forms are usually preferred by the enzymes that use folates since the turnover rate of those compounds is markedly increased [PMID 9190084]. In addition, in eukaryotic cells the glutamylated forms of folate facilitate the retention of the vitamin within the cell and its subcellular compartments [PMID 1916088]. The product of this pathway, tetrahydropteroyl mono-L-glutamate (tetrahydropteroylmonoglutamate, H4PteGlu1, THF), is merely the parent structure of this large family of coenzymes. Members of the family differ in the oxidation state of the pteridine ring, the character of the one-carbon substituent at the N5 and N10 positions (see folate transformations I), and the number of conjugated glutamate residues (see folate polyglutamylation). About This Pathway This pathway for the de novo biosynthesis of folates is found in bacteria, fungi, and plants. Folates are tripartite molecules and are made up of a pterin, 4-aminobenzoate and L-glutamate moieties. The first two are synthesized from GTP and chorismate, respectively (see pathway 6-hydroxymethyl-dihydropterin diphosphate biosynthesis I for the biosynthesis of the former). The consecutive action of the FolK, FolP, FolC, and FolA enzymes finally produces the final product, tetrahydropteroyl mono-L-glutamate [PMID 12039964]. In plants the pterin moiety is formed from GTP in the cytosol, which couples to pABA (synthesized in plastids) in mitochondria followed by subsequent glutamylation and reduction steps which may take place in cytosol, mitochondria and plastids [PMID 11960743, 11752472]. The recent discovery that folylpolyglutamate synthases are present in cytosol, mitochondria and plastids with each of them encoded by a different gene in Arabidopsis thaliana [PMID 11752472] points to the fact that at least parts of the pathway can be carried out independently in those compartments. In addition to the de novo pathway, many organisms also possess salvage pathways that are used to re-synthesize tetrahydrofolate from breakdown products of folates in the cell, such as 5 or 10-formyl-tetrahydrofolate. About Folates In Animals While plants and many microorganisms can synthesize folate coenzymes by the de novo synthesis pathway, vertebrates are absolutely dependent on nutritional sources, making folate a vitamin. Food folates exist mainly as N5-methyl-tetrahydropteroyl mono-L-glutamate (5-methyl-H4PteGlun) and 10-formyl-tetrahydrofolate mono-L-glutamate (formyl-H4PteGlun) [PMID 405403]. Polyglutamyl folates are hydrolyzed to folylmonoglutamates by γ-glutamyl hydrolase, and metabolized within the enterocyte into 5-methyl-H4PteGlu1. This monoglutamyl folate coenzyme is the plasma form of the vitamin [PMID 13906633, 2736319], and is transported to peripheral tissues where it is demethylated by the vitamin B12-dependent folylpolyglutamate γ-glutamyl hydrolase to monoglutamyl tetrahydrofolate (H4PteGlu1). Insufficient supply of the vitamin in vertebrates leads to anemia in adults, and has been shown to cause neural tube malformation in human embryos [PMID 11744531]. In addition, folate defficiency has been linked to a number of other birth defects, several types of cancer, dementia, affective disorders, Down's syndrom, and serious conditions affecting pregnancy outcome (for a review, see [PMID 11001804]).
